Organism: Glycine max
Source: MapMan bin assignment (MapMan store resource 533)

Genes assigned to this bin (2):
- LOC100815703 (inositol 1,3,4-trisphosphate 5/6-kinase 4)
- LOC100810742 (inositol 1,3,4-trisphosphate 5/6-kinase 4)

MapMan bin: Multi-process regulation > phosphatidylinositol and inositol phosphate system > biosynthesis > inositol phosphate kinase activities > inositol trisphosphate kinase (ITPK4)
Identifier: 27.6.1.5.4
Parent bin: Multi-process regulation > phosphatidylinositol and inositol phosphate system > biosynthesis > inositol phosphate kinase activities
